One subsystem of EMBL GEMs Dyella japonica UNC79MFTsu3 2, a genome-scale metabolic model of Dyella japonica UNC79MFTsu3 2: 19 reactions and 18 genes.
The model file names no subsystems; reactions are grouped by the subsystem or pathway that their identifiers have in BiGG, VMH, KEGG or MetaCyc, so a group may be only a fragment of its pathway.

1. 3-hydroxyisobutyryl-CoA hydrolase, EC 3.1.2.4
   H2O + (S)-3-Hydroxyisobutyryl-CoA → CoA + H+ + 3-Hydroxy-2-methylpropanoate  (cytosol)

2. Acetolactate synthase, EC 2.2.1.6
   H+ + 2 Pyruvate → (S)-2-Acetolactate + CO2  (cytosol)
   Genes: (WP_026633211.1 and WP_026633363.1) or (WP_026633363.1 and WP_026633364.1)

3. Ketol-acid reductoisomerase (2,3-dihydroxy-3-methylbutanoate), EC 1.1.1.86
   (R)-2,3-Dihydroxy-3-methylbutanoate + NADP+ ⇌ (S)-2-Acetolactate + H+ + NADPH  (cytosol)
   Genes: WP_035322243.1

4. Acyl CoA dehydrogenase  isobutyryl CoA, EC 1.3.99.2
   O2 + 2 Isobutyryl-CoA → 2 H2O + 2 2-Methylprop-2-enoyl-CoA  (cytosol)
   Genes: WP_026633301.1

5. Dihydroxy-acid dehydratase (2,3-dihydroxy-3-methylbutanoate), EC 4.2.1.9
   (R)-2,3-Dihydroxy-3-methylbutanoate → 3-Methyl-2-oxobutanoate + H2O  (cytosol)
   Genes: WP_026633366.1 or WP_026634103.1 or WP_026636575.1

6. 2-isopropylmalate synthase, EC 2.3.3.13
   3-Methyl-2-oxobutanoate + Acetyl-CoA + H2O → 3-Carboxy-3-hydroxy-4-methylpentanoate + CoA + H+  (cytosol)
   Genes: WP_026633371.1

7. 2-isopropylmalate hydratase, EC 4.2.1.33
   2-Isopropylmaleate + H2O ⇌ 3-Carboxy-3-hydroxy-4-methylpentanoate  (cytosol)
   Genes: WP_026633368.1 and WP_026633369.1

8. Valine dehydrogenase, EC 1.4.1.23, 1.4.1.9
   H2O + NAD+ + L-Valine ⇌ 3-Methyl-2-oxobutanoate + H+ + NADH + Ammonium  (cytosol)
   Genes: WP_026636085.1

9. Valine transaminase, EC 2.6.1.6
   2-Oxoglutarate + L-Valine ⇌ 3-Methyl-2-oxobutanoate + L-Glutamate  (cytosol)
   Genes: WP_026633370.1 or WP_026633763.1

10. Isoleucine transaminase, EC 2.6.1.42
   2-Oxoglutarate + L-Isoleucine ⇌ (S)-3-Methyl-2-oxopentanoate + L-Glutamate  (cytosol)
   Genes: WP_026633370.1 or WP_026633763.1

11. Leucine transaminase (irreversible), EC 2.6.1.67
   4-Methyl-2-oxopentanoate + L-Glutamate → 2-Oxoglutarate + L-Leucine  (cytosol)
   Genes: WP_026633370.1 or WP_026633763.1

12. L leucine dehydrogenase, EC 1.4.1.9
   H2O + L-Leucine + NAD+ ⇌ 4-Methyl-2-oxopentanoate + H+ + NADH + Ammonium  (cytosol)
   Genes: WP_026636085.1

13. 3-isopropylmalate dehydrogenase, EC 1.1.1.85
   3-Carboxy-2-hydroxy-4-methylpentanoate + NAD+ → 3-Carboxy-4-methyl-2-oxopentanoate + H+ + NADH  (cytosol)
   Genes: WP_026633367.1

14. 2-Oxo-4-methyl-3-carboxypentanoate decarboxylation, EC 1.1.1.85
   3-Carboxy-4-methyl-2-oxopentanoate + H+ → 4-Methyl-2-oxopentanoate + CO2  (cytosol)
   Genes: none (spontaneous)

15. 3-isopropylmalate dehydratase, EC 4.2.1.33
   3-Carboxy-2-hydroxy-4-methylpentanoate ⇌ 2-Isopropylmaleate + H2O  (cytosol)
   Genes: WP_026633368.1 and WP_026633369.1

16. L-threonine deaminase, EC 4.3.1.19
   L-Threonine → 2-Oxobutanoate + Ammonium  (cytosol)
   Genes: WP_026633335.1 or WP_026633362.1 or WP_026634798.1

17. 2-aceto-2-hydroxybutanoate synthase, EC 2.2.1.6
   2-Oxobutanoate + H+ + Pyruvate → (S)-2-Aceto-2-hydroxybutanoate + CO2  (cytosol)
   Genes: (WP_026633211.1 and WP_026633363.1) or (WP_026633363.1 and WP_026633364.1)

18. Ketol-acid reductoisomerase (2-Acetolactate), EC 1.1.1.86
   (S)-2-Aceto-2-hydroxybutanoate + H+ + NADPH ⇌ (R)-2,3-Dihydroxy-3-methylpentanoate + NADP+  (cytosol)
   Genes: WP_035322243.1

19. Dihydroxy-acid dehydratase (2,3-dihydroxy-3-methylpentanoate), EC 4.2.1.9
   (R)-2,3-Dihydroxy-3-methylpentanoate → (S)-3-Methyl-2-oxopentanoate + H2O  (cytosol)
   Genes: WP_026633366.1 or WP_026634103.1 or WP_026636575.1

Subsystem: Valine, leucine, and isoleucine metabolism